Vitamins and Cofactor Biosynthesis in Lysobacter capsici 55
Subsystem of EMBL GEMs Lysobacter capsici 55, a genome-scale metabolic model of Lysobacter capsici 55. It holds 4 reactions and 2 genes.
The model file names no subsystems; reactions are grouped by the subsystem or pathway that their identifiers have in BiGG, VMH, KEGG or MetaCyc, so a group may be only a fragment of its pathway.

reaction | equation | compartment | EC | gene rule | PMID
HMPK2: Hydroxymethylpyrimidine kinase (CTP) | 4-Amino-5-hydroxymethyl-2-methylpyrimidine + CTP => 4-Amino-2-methyl-5-phosphomethylpyrimidine + CDP + H+ | cytosol | - | WP_057921309.1 | -
HMPK3: Hydroxymethylpyrimidine kinase (UTP) | 4-Amino-5-hydroxymethyl-2-methylpyrimidine + UTP => 4-Amino-2-methyl-5-phosphomethylpyrimidine + H+ + UDP | cytosol | - | WP_057921309.1 | -
HMPK4: Hydroxymethylpyrimidine kinase (GTP) | 4-Amino-5-hydroxymethyl-2-methylpyrimidine + GTP => 4-Amino-2-methyl-5-phosphomethylpyrimidine + GDP + H+ | cytosol | - | WP_057921309.1 | -
MECDPDH4: 2C-methyl-D-erythritol 2,4 cyclodiphosphate dehydratase | 2-C-methyl-D-erythritol 2,4-cyclodiphosphate + H+ + Ferredoxin (reduced form 4:2) => 1-hydroxy-2-methyl-2-(E)-butenyl 4-diphosphate + H2O + Ferredoxin (oxidized form 4:2) | cytosol | - | WP_046657138.1 | -

Genes: WP_057921309.1, WP_046657138.1